Secondary metabolism

Organism: Zoysia japonica
Source: Plant Reactome R-ZJA-2744344; GO: secondary metabolite biosynthetic process (GO:0044550)

Inferred computationally, by protein orthology, from the curated rice pathway; names of forms and residue numbers follow that pathway's proteins.

Parent pathway: Metabolism and regulation
Sub-pathways:
- 13-LOX and 13-HPL pathway
- Anthocyanin biosynthesis (delphinidin 3-O-glucoside)
- Anthocyanin biosynthesis (pelargonidin 3-O-glucoside, cyanidin 3-O-glucoside)
- Capsidiol biosynthesis
- Carotenoid biosynthesis
- Coumarin biosynthesis (via 2-coumarate)
- Crocetin biosynthesis
- Divinyl ether biosynthesis II (13-LOX)
- Ent-kaurene biosynthesis
- Flavonoid biosynthesis
- Galactosylcyclitol biosynthesis
- Gentiodelphin biosynthesis
- Geranylgeranyldiphosphate biosynthesis II (plastidic)
- Hydroxycinnamic acid serotonin amides biosynthesis
- Kievitone biosynthesis
- Lactucaxanthin biosynthesis
- Leucodelphinidin biosynthesis
- Leucopelargonidin and leucocyanidin biosynthesis
- Linear furanocoumarin biosynthesis
- Maackiain biosynthesis
- Medicarpin biosynthesis
- Mevalonate pathway
- Momilactone biosynthesis
- Monoterpene biosynthesis
- Myo-inositol biosynthesis
- Oleoresin monoterpene volatiles biosynthesis
- Oryzalide A biosynthesis
- Phaseic acid biosynthesis
- Phenylpropanoid biosynthesis, initial reactions
- Phenylpropanoid biosynthesis
- Phytic acid biosynthesis
- Phytyl-PP biosynthesis
- Pinobanksin biosynthesis
- Polyisoprenoid biosynthesis
- Resveratrol biosynthesis
- Salicylate biosynthesis
- Secologanin and strictosidine biosynthesis
- Sterol biosynthesis
- Suberin biosynthesis
- Tricin biosynthesis
- UDP-N-acetylgalactosamine biosynthesis
- Wighteone and luteone biosynthesis

Members (sub-pathways included) (237): Zjn_sc00001.1.g03830.1.sm.mkhc, Zjn_sc00001.1.g12370.1.sm.mk, Zjn_sc00002.1.g00600.1.sm.mk, Zjn_sc00002.1.g05240.1.sm.mkhc, Zjn_sc00002.1.g07150.1.sm.mk, Zjn_sc00002.1.g11860.1.sm.mkhc, Zjn_sc00002.1.g15280.1.sm.mk, Zjn_sc00003.1.g00150.1.sm.mk, Zjn_sc00003.1.g00160.1.am.mk, Zjn_sc00003.1.g00790.1.am.mk, Zjn_sc00003.1.g03850.1.sm.mkhc, Zjn_sc00003.1.g09840.1.sm.mkhc, Zjn_sc00003.1.g10260.1.am.mk, Zjn_sc00003.1.g10690.1.sm.mkhc, Zjn_sc00003.1.g12170.1.sm.mk, Zjn_sc00003.1.g14560.1.sm.mkhc, Zjn_sc00004.1.g02310.1.am.mkhc, Zjn_sc00004.1.g02320.1.am.mk, Zjn_sc00004.1.g03650.1.sm.mkhc, Zjn_sc00004.1.g04560.1.sm.mkhc, Zjn_sc00004.1.g04570.1.sm.mkhc, Zjn_sc00004.1.g11260.1.sm.mk, Zjn_sc00004.1.g12290.1.sm.mk, Zjn_sc00005.1.g07950.1.sm.mkhc, Zjn_sc00005.1.g08410.1.sm.mkhc, Zjn_sc00006.1.g02240.1.sm.mk, Zjn_sc00006.1.g05370.1.am.mk, Zjn_sc00006.1.g05960.1.am.mk, Zjn_sc00006.1.g06220.1.am.mk, Zjn_sc00007.1.g00650.1.sm.mk, Zjn_sc00007.1.g01220.1.am.mkhc, Zjn_sc00007.1.g04940.1.sm.mkhc, Zjn_sc00007.1.g07650.1.sm.mkhc, Zjn_sc00007.1.g08110.1.am.mk, Zjn_sc00007.1.g11880.1.am.mk, Zjn_sc00007.1.g11890.1.sm.mk, Zjn_sc00007.1.g11910.1.sm.mkhc, Zjn_sc00008.1.g03590.1.sm.mkhc, Zjn_sc00008.1.g04370.1.am.mk, Zjn_sc00008.1.g04380.1.am.mk, Zjn_sc00008.1.g04390.1.am.mk, Zjn_sc00008.1.g04400.1.sm.mk, Zjn_sc00008.1.g09180.1.sm.mkhc, Zjn_sc00008.1.g09370.1.sm.mk, Zjn_sc00008.1.g11990.1.sm.mkhc, Zjn_sc00009.1.g00420.1.sm.mkhc, Zjn_sc00009.1.g04930.1.sm.mk, Zjn_sc00009.1.g05960.1.sm.mk, Zjn_sc00009.1.g07600.1.sm.mkhc, Zjn_sc00009.1.g10520.1.am.mk, Zjn_sc00010.1.g03710.1.sm.mkhc, Zjn_sc00010.1.g03790.1.sm.mkhc, Zjn_sc00010.1.g04970.1.am.mk, Zjn_sc00011.1.g01010.1.sm.mk, Zjn_sc00011.1.g02690.1.am.mkhc, Zjn_sc00012.1.g02790.1.am.mkhc, Zjn_sc00012.1.g04220.1.sm.mkhc, Zjn_sc00012.1.g08650.1.am.mk, Zjn_sc00013.1.g00060.1.sm.mkhc, Zjn_sc00013.1.g01390.1.sm.mkhc, Zjn_sc00013.1.g02940.1.sm.mkhc, Zjn_sc00013.1.g04430.1.sm.mkhc, Zjn_sc00013.1.g07580.1.am.mkhc, Zjn_sc00013.1.g10040.1.sm.mk, Zjn_sc00014.1.g01100.1.sm.mk, Zjn_sc00014.1.g01330.1.am.mkhc, Zjn_sc00014.1.g03740.1.sm.mk, Zjn_sc00014.1.g04320.1.sm.mkhc, Zjn_sc00014.1.g07620.1.sm.mkhc, Zjn_sc00014.1.g07630.1.am.mkhc, Zjn_sc00014.1.g07700.1.sm.mkhc, Zjn_sc00014.1.g10020.1.am.mk, Zjn_sc00015.1.g02170.1.sm.mkhc, Zjn_sc00015.1.g02220.1.sm.mkhc, Zjn_sc00015.1.g02440.1.sm.mk, Zjn_sc00015.1.g03450.1.am.mk, Zjn_sc00015.1.g05400.1.sm.mkhc, Zjn_sc00015.1.g05660.1.sm.mk, Zjn_sc00017.1.g00050.1.sm.mkhc, Zjn_sc00017.1.g00060.1.sm.mkhc, Zjn_sc00017.1.g00760.1.sm.mkhc, Zjn_sc00017.1.g02700.1.am.mkhc, Zjn_sc00017.1.g04470.1.sm.mkhc, Zjn_sc00017.1.g05600.1.am.mk, Zjn_sc00017.1.g05630.1.sm.mk, Zjn_sc00018.1.g01570.1.sm.mk, Zjn_sc00018.1.g01820.1.am.mk, Zjn_sc00018.1.g01890.1.am.mk, Zjn_sc00018.1.g03610.1.sm.mkhc, Zjn_sc00018.1.g03890.1.am.mkhc, Zjn_sc00018.1.g04510.1.am.mk, Zjn_sc00018.1.g07460.1.sm.mkhc, Zjn_sc00019.1.g00220.1.sm.mkhc, Zjn_sc00019.1.g00610.1.sm.mkhc, Zjn_sc00019.1.g00960.1.sm.mk, Zjn_sc00019.1.g01210.1.sm.mk, Zjn_sc00019.1.g04660.1.am.mk, Zjn_sc00020.1.g00450.1.sm.mk, Zjn_sc00020.1.g00540.1.sm.mkhc, Zjn_sc00020.1.g04680.1.sm.mk, Zjn_sc00020.1.g06570.1.sm.mk, Zjn_sc00020.1.g06580.1.sm.mk, Zjn_sc00020.1.g06600.1.am.mk, Zjn_sc00021.1.g00420.1.am.mkhc, Zjn_sc00022.1.g01430.1.am.mk, Zjn_sc00022.1.g03080.1.sm.mkhc, Zjn_sc00022.1.g04060.1.sm.mkhc, Zjn_sc00023.1.g05320.1.am.mk, Zjn_sc00023.1.g05630.1.am.mk, Zjn_sc00025.1.g01810.1.am.mkhc, Zjn_sc00026.1.g01050.1.sm.mkhc, Zjn_sc00026.1.g02910.1.sm.mk, Zjn_sc00027.1.g03010.1.am.mkhc, Zjn_sc00027.1.g06060.1.sm.mkhc, Zjn_sc00028.1.g03220.1.sm.mkhc, Zjn_sc00029.1.g03600.1.sm.mkhc, Zjn_sc00030.1.g01330.1.sm.mkhc, Zjn_sc00030.1.g01370.1.sm.mkhc, Zjn_sc00030.1.g01620.1.sm.mkhc, Zjn_sc00030.1.g01630.1.sm.mkhc, Zjn_sc00033.1.g00340.1.sm.mk, Zjn_sc00034.1.g00370.1.am.mkhc, Zjn_sc00034.1.g00810.1.sm.mk, Zjn_sc00037.1.g01790.1.am.mkhc, Zjn_sc00037.1.g02070.1.cf.mkhc, Zjn_sc00037.1.g03230.1.am.mkhc, Zjn_sc00037.1.g03550.1.sm.mkhc, Zjn_sc00039.1.g01140.1.am.mkhc, Zjn_sc00039.1.g01960.1.am.mk, Zjn_sc00039.1.g02700.1.am.mk, Zjn_sc00039.1.g02880.1.sm.mkhc, Zjn_sc00040.1.g01030.1.am.mkhc, Zjn_sc00040.1.g01080.1.sm.mk, Zjn_sc00040.1.g02680.1.sm.mk, Zjn_sc00040.1.g03560.1.am.mk, Zjn_sc00040.1.g04320.1.sm.mkhc, Zjn_sc00041.1.g01320.1.sm.mkhc, Zjn_sc00043.1.g03220.1.am.mk, Zjn_sc00044.1.g04290.1.am.mk, Zjn_sc00045.1.g01630.1.am.mk, Zjn_sc00045.1.g02290.1.am.mkhc, Zjn_sc00045.1.g02300.1.sm.mk, Zjn_sc00045.1.g02310.1.sm.mk, Zjn_sc00045.1.g02850.1.sm.mkhc, Zjn_sc00045.1.g03280.1.am.mkhc, Zjn_sc00047.1.g00260.1.am.mk, Zjn_sc00047.1.g03470.1.sm.mkhc, Zjn_sc00048.1.g00750.1.sm.mkhc, Zjn_sc00048.1.g00900.1.am.mk, Zjn_sc00048.1.g00980.1.am.mkhc, Zjn_sc00049.1.g02190.1.sm.mk, Zjn_sc00050.1.g01930.1.sm.mkhc, Zjn_sc00051.1.g00050.1.sm.mkhc, Zjn_sc00051.1.g00560.1.am.mkhc, Zjn_sc00052.1.g00170.1.am.mkhc, Zjn_sc00053.1.g01080.1.sm.mkhc, Zjn_sc00053.1.g01370.1.sm.mkhc, Zjn_sc00056.1.g00260.1.sm.mkhc, Zjn_sc00056.1.g01060.1.am.mk, Zjn_sc00057.1.g00650.1.sm.mk, Zjn_sc00058.1.g01370.1.sm.mkhc, Zjn_sc00058.1.g01380.1.sm.mk, Zjn_sc00059.1.g01420.1.am.mk, Zjn_sc00060.1.g01840.1.am.mk, Zjn_sc00062.1.g01170.1.am.mk, Zjn_sc00063.1.g02480.1.sm.mk, Zjn_sc00063.1.g02500.1.sm.mk, Zjn_sc00064.1.g00370.1.sm.mk, Zjn_sc00066.1.g00720.1.sm.mkhc, Zjn_sc00066.1.g00800.1.es.mkhc, Zjn_sc00066.1.g02130.1.sm.mk, Zjn_sc00067.1.g02980.1.am.mkhc, Zjn_sc00069.1.g00030.1.sm.mkhc, Zjn_sc00069.1.g00740.1.sm.mk, Zjn_sc00069.1.g01540.1.sm.mkhc, Zjn_sc00069.1.g01560.1.am.mk, Zjn_sc00069.1.g03090.1.am.mk, Zjn_sc00071.1.g01650.1.am.mk, Zjn_sc00071.1.g01700.1.am.mk, Zjn_sc00071.1.g01710.1.am.mk, Zjn_sc00071.1.g01720.1.am.mk, Zjn_sc00071.1.g01730.1.am.mk, Zjn_sc00071.1.g01910.1.sm.mk, Zjn_sc00071.1.g01950.1.am.mk, Zjn_sc00073.1.g00190.1.am.mk, Zjn_sc00074.1.g00020.1.am.mkhc, Zjn_sc00075.1.g00380.1.sm.mk, Zjn_sc00075.1.g00400.1.am.mkhc, Zjn_sc00075.1.g00890.1.sm.mkhc, Zjn_sc00075.1.g01100.1.am.mkhc, Zjn_sc00076.1.g00160.1.am.mk, Zjn_sc00076.1.g00170.1.am.mk, Zjn_sc00078.1.g00400.1.am.mkhc, Zjn_sc00084.1.g00110.1.sm.mkhc, Zjn_sc00086.1.g00060.1.sm.mkhc, Zjn_sc00086.1.g02300.1.am.mk, Zjn_sc00086.1.g02520.1.sm.mk, Zjn_sc00087.1.g00100.1.am.mk, Zjn_sc00087.1.g00780.1.am.mk, Zjn_sc00088.1.g01330.1.sm.mkhc, Zjn_sc00089.1.g00090.1.am.mk, Zjn_sc00089.1.g00450.1.am.mk, Zjn_sc00089.1.g01080.1.am.mk, Zjn_sc00090.1.g01270.1.am.mk, Zjn_sc00092.1.g02180.1.sm.mkhc, Zjn_sc00100.1.g00910.1.am.mkhc, Zjn_sc00101.1.g00500.1.am.mk, Zjn_sc00103.1.g00580.1.am.mk, Zjn_sc00105.1.g01190.1.sm.mkhc, Zjn_sc00107.1.g00120.1.sm.mkhc, Zjn_sc00107.1.g00490.1.am.mkhc, Zjn_sc00108.1.g00540.1.sm.mk, Zjn_sc00112.1.g00210.1.sm.mk, Zjn_sc00118.1.g00140.1.sm.mk, Zjn_sc00118.1.g00220.1.am.mkhc, Zjn_sc00118.1.g00280.1.am.mkhc, Zjn_sc00121.1.g00380.1.am.mk, Zjn_sc00129.1.g00720.1.sm.mk, Zjn_sc00132.1.g00750.1.sm.mkhc, Zjn_sc00133.1.g00940.1.am.mk, Zjn_sc00136.1.g00270.1.am.mkhc, Zjn_sc00140.1.g00580.1.am.mk, Zjn_sc00141.1.g01150.1.am.mk, Zjn_sc00150.1.g00690.1.am.mk, Zjn_sc00151.1.g00480.1.am.mkhc, Zjn_sc00155.1.g00080.1.sm.mk, Zjn_sc00171.1.g00010.1.am.mk, Zjn_sc00190.1.g00140.1.sm.mkhc, Zjn_sc00237.1.g00010.1.am.mk, Zjn_sc00334.1.g00020.1.sm.mk, Zjn_sc00586.1.g00010.1.sm.mkhc, Zjn_sc00849.1.g00010.1.sm.mk, Zjn_sc00849.1.g00020.1.sm.mk, Zjn_sc01105.1.g00010.1.am.mkhc, Zjn_sc01433.1.g00010.1.am.mk, Zjn_sc01440.1.g00010.1.am.mk, Zjn_sc05629.1.g00010.1.am.mk